# Retinol metabolism - Puma concolor (puma)
KEGG pathway pcoo00830
Organism: Puma concolor (puma) (Eukaryotes > Animals > Mammals > Carnivora)
The steps and any description are KEGG's general ones. This genome's genes are matched to them by orthology.
Class: Metabolism > Metabolism of cofactors and vitamins

Reactions
beta-Carotene => Retinal. beta-Carotene + Oxygen <=> 2 Retinal (R00032, EC 1.13.11.63). Catalysed by beta-carotene 15,15'-dioxygenase: BCO1 (112857565).
Retinal => Retinoate. Retinal + NAD+ + H2O <=> Retinoate + NADH + H+ (R02123, EC 1.2.1.36). Catalysed by retinal dehydrogenase: ALDH1A2 (112854997), ALDH1A3 (112855063), ALDH1A1 (112868511).
Retinoate => all-trans-Retinoyl-beta-glucuronide. Retinoate + UDP-glucuronate <=> all-trans-Retinoyl-beta-glucuronide + UDP (R02902, EC 2.4.1.17). Catalysed by glucuronosyltransferase: 112858061, 112859076, 112867489, 112867499.
Retinoate => all-trans-18-Hydroxyretinoic acid. Retinoate + [Reduced NADPH---hemoprotein reductase] + Oxygen <=> all-trans-18-Hydroxyretinoic acid + [Oxidized NADPH---hemoprotein reductase] + H2O (R08390, EC 1.14.14.1, 1.14.14.-). Catalysed by cytochrome P450 family 1 subfamily A1: 112855107; cytochrome P450 family 2 subfamily A: 112851420; cytochrome P450 family 2 subfamily B: 112851322; cytochrome P450 family 3 subfamily A: 112860079; cytochrome P450 family 26 subfamily A: CYP26A1 (112854610); cytochrome P450 family 26 subfamily B: CYP26B1 (112869198); cytochrome P450 family 26 subfamily C: CYP26C1 (112854848).
Retinoate => all-trans-5,6-Epoxyretinoic acid. Retinoate + NADPH + H+ + Oxygen <=> all-trans-5,6-Epoxyretinoic acid + NADP+ + H2O (R08391, EC 1.14.14.1). Catalysed by cytochrome P450 family 2 subfamily A: 112851420; cytochrome P450 family 2 subfamily B: 112851322; cytochrome P450 family 2 subfamily S1: CYP2S1 (112851323); cytochrome P450 family 3 subfamily A: 112860079.
Retinoate => all-trans-4-Hydroxyretinoic acid. Retinoate + [Reduced NADPH---hemoprotein reductase] + Oxygen <=> all-trans-4-Hydroxyretinoic acid + [Oxidized NADPH---hemoprotein reductase] + H2O (R08392, EC 1.14.14.1, 1.14.14.-). Catalysed by cytochrome P450 family 1 subfamily A1: 112855107; cytochrome P450 family 1 subfamily A2: CYP1A2 (112855160); cytochrome P450 family 2 subfamily A: 112851420; cytochrome P450 family 2 subfamily B: 112851322; cytochrome P450 family 2 subfamily S1: CYP2S1; cytochrome P450 family 2 subfamily W1: CYP2W1 (112860025); cytochrome P450 family 3 subfamily A: 112860079; cytochrome P450 family 26 subfamily A: CYP26A1; cytochrome P450 family 26 subfamily B: CYP26B1; cytochrome P450 family 26 subfamily C: CYP26C1.
Retinal => Retinoate. Retinal + Oxygen + H2O <=> Retinoate + Hydrogen peroxide (R02125, EC 1.2.3.1). Catalysed by aldehyde oxidase: AOX1 (112866664).
11-cis-Retinal <=> 11-cis-Retinol. 11-cis-Retinol + NAD+ <=> 11-cis-Retinal + NADH + H+ (R03048, EC 1.1.1.315, 1.1.1.-). Catalysed by 11-cis-retinol dehydrogenase / 3alpha-hydroxysteroid dehydrogenase: RDH5 (112863684); retinol dehydrogenase 10: RDH10 (112859619).
11-cis-Retinol => 11-cis-Retinyl palmitate. Palmitoylphosphatidylcholine + 11-cis-Retinol <=> 11-cis-Retinyl palmitate + 2-Acyl-sn-glycero-3-phosphocholine (R08389, EC 2.3.1.135). Catalysed by phosphatidylcholine-retinol O-acyltransferase: LRAT (112858974).
11-cis-Retinal <=> 11-cis-Retinol. 11-cis-Retinol + NADP+ <=> 11-cis-Retinal + NADPH + H+ (R08380, EC 1.1.1.-). Catalysed by retinol dehydrogenase 10: RDH10; retinol dehydrogenase 11: RDH11 (112855256).
9-cis-Retinol <=> 9-cis-Retinal. 9-cis-Retinol + NAD+ <=> 9-cis-Retinal + NADH + H+ (R08382, EC 1.1.1.315). Catalysed by 11-cis-retinol dehydrogenase / 3alpha-hydroxysteroid dehydrogenase: RDH5.
9-cis-Retinal => 9-cis-Retinoic acid. 9-cis-Retinal + Oxygen + H2O <=> 9-cis-Retinoic acid + Hydrogen peroxide (R08384, EC 1.2.3.1). Catalysed by aldehyde oxidase: AOX1.
9-cis-Retinal => 9-cis-Retinoic acid. 9-cis-Retinal + NAD+ + H2O <=> 9-cis-Retinoic acid + NADH + H+ (R08385, EC 1.2.1.36). Catalysed by retinal dehydrogenase: ALDH1A2, ALDH1A3, ALDH1A1.
9-cis-Retinol <=> 9-cis-Retinal. 9-cis-Retinol + NADP+ <=> 9-cis-Retinal + NADPH + H+ (R08383, EC 1.1.1.-). Catalysed by dehydrogenase/reductase SDR family member 4: 112854975; retinol dehydrogenase 11: RDH11; retinol dehydrogenase 12: RDH12 (112855427).
Retinol <=> Retinal. Retinol + NAD+ <=> Retinal + NADH + H+ (R02124, EC 1.1.1.1, 1.1.1.105). Catalysed by S-(hydroxymethyl)glutathione dehydrogenase / alcohol dehydrogenase: ADH5 (112859015); retinol dehydrogenase / 3alpha-hydroxysteroid dehydrogenase: DHRS9 (112870941); retinol dehydrogenase 16: RDH16 (112863475); 17beta-estradiol 17-dehydrogenase / all-trans-retinol dehydrogenase (NAD+) / 3alpha(17beta)-hydroxysteroid dehydrogenase (NAD+): HSD17B6 (112863243); alcohol dehydrogenase 1/7: 112859080; alcohol dehydrogenase 4: ADH4 (112858051); all-trans-retinol dehydrogenase (NAD+): SDR16C5 (112859527); dehydrogenase/reductase SDR family member 7C: DHRS7C (112857025).
Retinol => Retinyl ester. Acyl-CoA + Retinol <=> CoA + Retinyl ester (R02366, EC 2.3.1.76). Catalysed by diacylglycerol O-acyltransferase 2-like protein 4: AWAT2 (112871200).
Retinyl ester => Retinol. Retinyl palmitate + H2O <=> Retinol + Hexadecanoic acid (R02368, EC 3.1.1.-). Catalysed by patatin-like phospholipase domain-containing protein 4: PNPLA4 (112871691).
Retinol <=> Retinyl palmitate. Palmitoyl-CoA + Retinol <=> CoA + Retinyl palmitate (R02367, EC 2.3.1.76). Catalysed by diacylglycerol O-acyltransferase 2-like protein 4: AWAT2.
Retinol => all-trans-13,14-Dihydroretinol. all-trans-13,14-Dihydroretinol + Acceptor <=> Retinol + Reduced acceptor (R07163, EC 1.3.99.23). Catalysed by all-trans-retinol 13,14-reductase: RETSAT (112869162).
Retinol <=> Retinal. Retinol + NADP+ <=> Retinal + NADPH + H+ (R08379, EC 1.1.1.300, 1.1.1.-). Catalysed by short-chain dehydrogenase/reductase 3: DHRS3 (112872083); dehydrogenase/reductase SDR family member 4: 112854975; retinol dehydrogenase 8: RDH8 (112853038); retinol dehydrogenase 10: RDH10; retinol dehydrogenase 11: RDH11; retinol dehydrogenase 12: RDH12; retinol dehydrogenase 13: RDH13 (112851149).
Retinol => Retinyl ester. Phosphatidylcholine + Retinol <=> 2-Acyl-sn-glycero-3-phosphocholine + Retinyl ester (R08387, EC 2.3.1.135). Catalysed by phosphatidylcholine-retinol O-acyltransferase: LRAT.
Retinyl ester => 11-cis-Retinol. Retinyl ester + H2O <=> 11-cis-Retinol + Fatty acid (R08388, EC 3.1.1.64). Catalysed by retinoid isomerohydrolase / lutein isomerase: RPE65 (112868932).
Retinol => all-trans-3,4-Didehydroretinol. Retinol + 2 Reduced adrenal ferredoxin + 2 H+ + Oxygen <=> all-trans-3,4-Didehydroretinol + 2 Oxidized adrenal ferredoxin + 2 H2O (R11952, EC 1.14.19.53). Catalysed by all-trans-retinol 3,4-desaturase: CYP27C1 (112848712).
